Organism: Canis lupus familiaris

Receptors in cell-cell communication lists:
- RTN4R: listed by ConnectomeDB2025; inferred from the human pair; PMID 17189258

Ligand: RTN3